Organism: Natranaerobius thermophilus JW/NM-WN-LF. Proteins placed by automatic annotation (unreviewed entries).

Sub-pathway: dimethylallyl diphosphate from (2E)-4-hydroxy-3-methylbutenyl diphosphate
Step 1 of 1: 4-hydroxy-3-methylbut-2-enyl diphosphate reductase (EC 1.17.7.4). Genes: ispH (Nther_1638, B2A4N7)
  dimethylallyl diphosphate + 2 oxidized [2Fe-2S]-[ferredoxin] + H2O = (2E)-4-hydroxy-3-methylbut-2-enyl diphosphate + 2 reduced [2Fe-2S]-[ferredoxin] + 2 H(+) [RHEA:24825]
  isopentenyl diphosphate + 2 oxidized [2Fe-2S]-[ferredoxin] + H2O = (2E)-4-hydroxy-3-methylbut-2-enyl diphosphate + 2 reduced [2Fe-2S]-[ferredoxin] + 2 H(+) [RHEA:24488]

Pathway: dimethylallyl diphosphate biosynthesis (isoprenoid biosynthesis) in Natranaerobius thermophilus JW/NM-WN-LF.
